Organism: Desulfococcus multivorans DSM 2059. Proteins placed by automatic annotation (unreviewed entries).

Sub-pathway: S-adenosylmethioninamine from S-adenosyl-L-methionine
Step 1 of 1: adenosylmethionine decarboxylase (EC 4.1.1.50). Genes: speH (dsmv_1941, S7VAH0)
  S-adenosyl-L-methionine + H(+) = S-adenosyl 3-(methylsulfanyl)propylamine + CO2 [RHEA:15981]

Pathway: S-adenosylmethioninamine biosynthesis (amine and polyamine biosynthesis) in Desulfococcus multivorans DSM 2059.
